L-lysine degradation via saccharopine pathway in Sphingobium cupriresistens LL01

Class: Amino-acid degradation. Proteins placed by automatic annotation (unreviewed entries).

Sub-pathway: glutaryl-CoA from L-lysine
Step 6 of 6: dihydrolipoyllysine-residue succinyltransferase (EC 2.3.1.61). Genes: V473_02950 (A0A0J7XZV3)
  N(6)-[(R)-dihydrolipoyl]-L-lysyl-[protein] + succinyl-CoA = N(6)-[(R)-S(8)-succinyldihydrolipoyl]-L-lysyl-[protein] + CoA [RHEA:15213]
